Organism: Rattus norvegicus (translated from human by orthology)

Regulation collected from pathway and interaction resources:
- Phosphorylation at Tyr136 by Fgfr1 [SIGNOR; PMID 22195962]
- Phosphorylation at Tyr241 by Fgfr1 [SIGNOR; PMID 22195962]
- Phosphorylation at Tyr242 by Fgfr1 [SIGNOR; PMID 22195962]

Target: Pdk1
Identifier: Q63065
Protein name: [Pyruvate dehydrogenase (acetyl-transferring)] kinase isozyme 1, mitochondrial